L-tryptophan biosynthesis in Chitinophaga eiseniae

Class: Amino-acid biosynthesis. Proteins placed by automatic annotation (unreviewed entries).

Sub-pathway: L-tryptophan from chorismate
Step 2 of 5: anthranilate phosphoribosyltransferase (EC 2.4.2.18). Genes: trpD (SAMN04488128_101494, A0A1T4L644), trpD (HGH91_25295, A0A847SVJ8)
  N-(5-phospho-beta-D-ribosyl)anthranilate + diphosphate = 5-phospho-alpha-D-ribose 1-diphosphate + anthranilate [RHEA:11768]
Step 3 of 5: phosphoribosylanthranilate isomerase (EC 5.3.1.24). Genes: trpF (SAMN04488128_101496, A0A1T4L6B5), trpF (HGH91_25305, A0A847SJB2)
  N-(5-phospho-beta-D-ribosyl)anthranilate = 1-(2-carboxyphenylamino)-1-deoxy-D-ribulose 5-phosphate [RHEA:21540]
Step 4 of 5: indole-3-glycerol-phosphate synthase (EC 4.1.1.48). Genes: trpC (SAMN04488128_101495, A0A1T4L5V9), trpC (HGH91_25300, A0A847SFG6)
  1-(2-carboxyphenylamino)-1-deoxy-D-ribulose 5-phosphate + H(+) = (1S,2R)-1-C-(indol-3-yl)glycerol 3-phosphate + CO2 + H2O [RHEA:23476]
Step 5 of 5: tryptophan synthase (EC 4.2.1.20). Genes: trpB (SAMN04488128_101497, A0A1T4L655), trpA (SAMN04488128_101498, A0A1T4L673), trpA (HGH91_25315, A0A847SPU1), trpB (HGH91_25310, A0A847SX85)
  (1S,2R)-1-C-(indol-3-yl)glycerol 3-phosphate + L-serine = D-glyceraldehyde 3-phosphate + L-tryptophan + H2O [RHEA:10532]
